Glycine biosynthesis in Bacillus tequilensis

Class: Amino-acid biosynthesis. Proteins placed by automatic annotation (unreviewed entries).

Sub-pathway: glycine from L-serine
Step 1 of 1: glycine hydroxymethyltransferase (EC 2.1.2.1). Genes: glyA (G4P54_19025, A0A6H0WR12)
  (6R)-5,10-methylene-5,6,7,8-tetrahydrofolate + glycine + H2O = (6S)-5,6,7,8-tetrahydrofolate + L-serine [RHEA:15481]
